# Cobalamin transport and metabolism - Nitrogeniibacter mangrovi
KEGG pathway azq04980
Organism: Nitrogeniibacter mangrovi (Prokaryotes > Bacteria > Betaproteobacteria > Nitrogeniibacter)
Derived from the reference map by orthology, which does not show that the pathway is active here.
Class: Organismal Systems > Digestive system

Interactions and regulation (reference wiring, genes placed by orthology):
Key: -> activation, -| inhibition, => induced expression, =| repressed expression, --- binding, -+- dissociation, ..> indirect effect, -/- lost interaction, ... state change.
G3580_12280 [MMAB] -> Cob(II)alamin (binding/association)
Cobamide coenzyme -> scpA
Cobamide coenzyme --- meaB
meaB --- scpA

Genes:
G3580_12280: cob(I)yrinic acid a,c-diamide adenosyltransferase [K00798; EC 2.5.1.17]
meaB (G3580_17010): methylmalonyl Co-A mutase-associated GTPase MeaB [K07588; EC 3.6.5.-]
scpA (G3580_17015): methylmalonyl-CoA mutase [K01847; EC 5.4.99.2]
metH (G3580_17730): methionine synthase [K00548; EC 2.1.1.13]
